# Tryptophan metabolism - Serratia ureilytica
KEGG pathway suri00380
Organism: Serratia ureilytica (Prokaryotes > Bacteria > Enterobacteria > Serratia)
The steps and any description are KEGG's general ones. This genome's genes are matched to them by orthology.
Class: Metabolism > Amino acid metabolism

[Reactions]
L-Tryptophan => L-Formylkynurenine. L-Tryptophan + Oxygen <=> L-Formylkynurenine (R00678, EC 1.13.11.11). Catalysed by tryptophan 2,3-dioxygenase: kynA (J0X03_08815), J0X03_18380.
3-Hydroxyanthranilate => Cinnavalininate. 2 3-Hydroxyanthranilate + 4 Oxygen <=> Cinnavalininate + 2 Superoxide + 2 Hydrogen peroxide + 2 H+ (R02670, EC 1.11.1.21, 1.11.1.6). Catalysed by catalase: katA (J0X03_07090); catalase-peroxidase: katG (J0X03_07770).
Indolepyruvate => Indole-3-acetaldehyde. Indolepyruvate <=> Indole-3-acetaldehyde + CO2 (R01974, EC 4.1.1.74). Catalysed by indolepyruvate decarboxylase: J0X03_06375.
2-Oxoadipate => Glutaryl-CoA. 2-Oxoadipate + CoA + NAD+ <=> Glutaryl-CoA + CO2 + NADH + H+ (R01933, EC 1.2.1.-). Catalysed by dihydrolipoyl dehydrogenase: J0X03_00485, lpdA (J0X03_03335); 2-oxoglutarate dehydrogenase E2 component (dihydrolipoamide succinyltransferase): odhB (J0X03_17675).
Crotonoyl-CoA => (S)-3-Hydroxybutanoyl-CoA. (S)-3-Hydroxybutanoyl-CoA <=> Crotonoyl-CoA + H2O (R03026, EC 4.2.1.17). Catalysed by enoyl-CoA hydratase: J0X03_08555; 3-hydroxyacyl-CoA dehydrogenase / enoyl-CoA hydratase / 3-hydroxybutyryl-CoA epimerase: fadJ (J0X03_06615); 3-hydroxyacyl-CoA dehydrogenase / enoyl-CoA hydratase / 3-hydroxybutyryl-CoA epimerase / enoyl-CoA isomerase: fadB (J0X03_22745).
(S)-3-Hydroxybutanoyl-CoA => Acetoacetyl-CoA. (S)-3-Hydroxybutanoyl-CoA + NAD+ <=> Acetoacetyl-CoA + NADH + H+ (R01975, EC 1.1.1.35). Catalysed by 3-hydroxyacyl-CoA dehydrogenase / enoyl-CoA hydratase / 3-hydroxybutyryl-CoA epimerase: fadJ; 3-hydroxyacyl-CoA dehydrogenase / enoyl-CoA hydratase / 3-hydroxybutyryl-CoA epimerase / enoyl-CoA isomerase: fadB.
Acetoacetyl-CoA => Acetyl-CoA. 2 Acetyl-CoA <=> CoA + Acetoacetyl-CoA (R00238, EC 2.3.1.9). Catalysed by acetyl-CoA C-acetyltransferase: J0X03_21270.
